A KEGG organism pathway
Organism: Pyrobaculum calidifontis (Prokaryotes > Archaea > Thermoproteota > Pyrobaculum)
Genes are placed on KEGG's reference pathway by orthology. The organism may not use every step.

Reactions
L-Aspartate => 4-Phospho-L-aspartate. ATP + L-Aspartate <=> ADP + 4-Phospho-L-aspartate (R00480, EC 2.7.2.4). Catalysed by aspartate kinase: Pcal_0377.
Sulfate => Adenylyl sulfate. ATP + Sulfate <=> Diphosphate + Adenylyl sulfate (R00529, EC 2.7.7.4). Catalysed by sulfate adenylyltransferase: Pcal_1424.
Pyruvate + L-Aspartate 4-semialdehyde => (2S,4S)-4-Hydroxy-2,3,4,5-tetrahydrodipicolinate. L-Aspartate 4-semialdehyde + Pyruvate <=> (2S,4S)-4-Hydroxy-2,3,4,5-tetrahydrodipicolinate + H2O (R10147, EC 4.3.3.7). Catalysed by 4-hydroxy-tetrahydrodipicolinate synthase: Pcal_0350.

Other genes on the map
Pcal_0378: aspartate semialdehyde dehydrogenase [K00133; EC 1.2.1.11]

This pathway is Monobactam biosynthesis - Pyrobaculum calidifontis.
KEGG pathway pcl00261
Class: Metabolism > Biosynthesis of other secondary metabolites
